Organism: Nicator chloris. Proteins placed by automatic annotation (unreviewed entries).

Other members. Genes: Acac_0 (NICCHL_R10217, A0A852HGJ4)

Pathway: malonyl-CoA biosynthesis (lipid metabolism) in Nicator chloris.
